41447 (GEMsforTrophicLevels): Peptide metabolism
Organism: Seriola dumerili
242 reactions.

1. Metabolism (Formation/Degradation) of AlaArgCys (ALAARGCYSr)
   2 H2O + Alanyl-Arginyl-Cysteine <=> alanine + arginine + cysteine  (cytosol)

2. Metabolism (Formation/Degradation) of AlaArgGly (ALAARGGLYr)
   2 H2O + Alanyl-Arginyl-Glycine <=> alanine + arginine + glycine  (cytosol)

3. Metabolism (Formation/Degradation) of AlaAsnLeu (ALAASNLEUr)
   2 H2O + Alanyl-Asparaginyl-Leucine <=> alanine + asparagine + leucine  (cytosol)

4. Metabolism (Formation/Degradation) of AlaGlyLys (ALAGLYLYSr)
   2 H2O + Alanyl-Glycyl-Lysine <=> alanine + glycine + lysine  (cytosol)

5. Metabolism (Formation/Degradation) of AlaHisAla (ALAHISALAr)
   2 H2O + Alanyl-Histidyl-Alanine <=> 2 alanine + histidine  (cytosol)

6. Metabolism (Formation/Degradation) of AlaLysThr (ALALYSTHRr)
   2 H2O + Alanyl-Lysine-Threonine <=> alanine + lysine + threonine  (cytosol)

7. Metabolism (Formation/Degradation) of ArgAlaPhe (ARGALAPHEr)
   2 H2O + Arginyl-Alanine-Phenylalanine <=> alanine + arginine + phenylalanine  (cytosol)

8. Metabolism (Formation/Degradation) of ArgAlaThr (ARGALATHRr)
   2 H2O + Arginyl-Alanyl-Threonine <=> alanine + arginine + threonine  (cytosol)

9. Metabolism (Formation/Degradation) of AspAlaArg (ASPALAARGr)
   2 H2O + Asparaginyl-Alanyl-Arginine <=> alanine + arginine + aspartate  (cytosol)

10. Metabolism (Formation/Degradation) of GluTrpAla (GLUTRPALAr)
   2 H2O + Glutamyl-Tryptophanyl-Alanine <=> alanine + glutamate + tryptophan  (cytosol)

11. Metabolism (Formation/Degradation) of HisGlnAla (HISGLNALAr)
   2 H2O + Histidyl-Glutaminyl-Alanine <=> alanine + glutamine + histidine  (cytosol)

12. Metabolism (Formation/Degradation) of HisLysAla (HISLYSALAr)
   2 H2O + Histidyl-Lysyl-Alanine <=> alanine + histidine + lysine  (cytosol)

13. Metabolism (Formation/Degradation) of LeuAlaArg (LEUALAARGr)
   2 H2O + Leucyl-Alanyl-Arginine <=> alanine + arginine + leucine  (cytosol)

14. Metabolism (Formation/Degradation) of PheLysAla (PHELYSALAr)
   2 H2O + Phenylalanyl-Lysyl-Alanine <=> alanine + lysine + phenylalanine  (cytosol)

15. Metabolism (Formation/Degradation) of SerArgAla (SERARGALAr)
   2 H2O + Seryl-Arginyl-Alanine <=> alanine + arginine + serine  (cytosol)

16. Metabolism (Formation/Degradation) of TrpAlaPro (TRPALAPROr)
   2 H2O + Tryptophanyl-Alanyl-Proline <=> alanine + proline + tryptophan  (cytosol)

17. Metabolism (Formation/Degradation) of TrpArgAla (TRPARGALAr)
   2 H2O + Tryptophanyl-Arginyl-Alanine <=> alanine + arginine + tryptophan  (cytosol)

18. Metabolism (Formation/Degradation) of TyrAla (TYRALAr)
   H2O + Tyrosyl-Alanine <=> alanine + tyrosine  (cytosol)

19. Metabolism (Formation/Degradation) of TyrAlaPhe (TYRALAPHEr)
   2 H2O + Tyrosyl-Alaninyl-Phenylalanine <=> alanine + phenylalanine + tyrosine  (cytosol)

20. Metabolism (Formation/Degradation) of ArgLeuPhe (ARGLEUPHEr)
   2 H2O + Arginyl-Leucyl-Phenylalanine <=> arginine + leucine + phenylalanine  (cytosol)

21. Metabolism (Formation/Degradation) of ArgAlaAla (ARGALAALAr)
   arginine + D-alanyl-D-alanine <=> H2O + Arginyl-Alanyl-Alanine  (cytosol)

22. Metabolism (Formation/Degradation) of ArgArg (ARGARGr)
   H2O + Arginyl-Arginine <=> 2 arginine  (cytosol)

23. Metabolism (Formation/Degradation) of ArgArgLys (ARGARGLYSr)
   2 H2O + Arginyl-Arginyl-Lysine <=> 2 arginine + lysine  (cytosol)

24. Metabolism (Formation/Degradation) of ArgArgMet (ARGARGMETr)
   2 H2O + Arginyl-Arginyl-Metheonine <=> 2 arginine + methionine  (cytosol)

25. Metabolism (Formation/Degradation) of ArgCysGly (ARGCYSGLYr)
   2 H2O + Arginyl-Cystinyl-Glycine <=> arginine + cysteine + glycine  (cytosol)

26. Metabolism (Formation/Degradation) of ArgCysSer (ARGCYSSERr)
   2 H2O + Arginyl-Cystinyl-Serine <=> arginine + cysteine + serine  (cytosol)

27. Metabolism (Formation/Degradation) of ArgGluGlu (ARGGLUGLUr)
   2 H2O + Arginyl-Glutamyl-Glutamate <=> arginine + 2 glutamate  (cytosol)

28. Metabolism (Formation/Degradation) of ArgGluPro (ARGGLUPROr)
   2 H2O + Arginyl-Glutamyl-Proline <=> arginine + glutamate + proline  (cytosol)

29. Metabolism (Formation/Degradation) of ArgGlyGly (ARGGLYGLYr)
   arginine + Glycyl-Glycine <=> H2O + Arginyl-Glycyl-Glycine  (cytosol)

30. Metabolism (Formation/Degradation) of ArgHisThr (ARGHISTHRr)
   2 H2O + Arginyl-Histidyl-Threonine <=> arginine + histidine + threonine  (cytosol)

31. Metabolism (Formation/Degradation) of ArgLysAsp (ARGLYSASPr)
   2 H2O + Arginyl-Lysyl-Aspartate <=> arginine + aspartate + lysine  (cytosol)

32. Metabolism (Formation/Degradation) of ArgPheArg (ARGPHEARGr)
   2 H2O + Arginyl-Phenylalanine-Arginine <=> 2 arginine + phenylalanine  (cytosol)

33. Metabolism (Formation/Degradation) of ArgProMet (ARGPROMETr)
   2 H2O + Arginyl-Prolyl-Methionine <=> arginine + methionine + proline  (cytosol)

34. Metabolism (Formation/Degradation) of ArgProThr (ARGPROTHRr)
   2 H2O + Arginyl-Prolyl-Threonine <=> arginine + proline + threonine  (cytosol)

35. Metabolism (Formation/Degradation) of ArgSerSer (ARGSERSERr)
   2 H2O + Arginyl-Seryl-Serine <=> arginine + 2 serine  (cytosol)

36. Metabolism (Formation/Degradation) of ArgtyrVal (ARGTYRVALr)
   2 H2O + Argtyrval <=> arginine + tyrosine + valine  (cytosol)

37. Metabolism (Formation/Degradation) of ArgValCys (ARGVALCYSr)
   2 H2O + Arginyl-Valyl-Cysteine <=> arginine + cysteine + valine  (cytosol)

38. Metabolism (Formation/Degradation) of ArgValTrp (ARGVALTRPr)
   2 H2O + Arginyl-Valyl-Tryptophan <=> arginine + tryptophan + valine  (cytosol)

39. Metabolism (Formation/Degradation) of AsnAsnArg (ASNASNARGr)
   2 H2O + Asparaginyl-Asparaginyl-Arginine <=> arginine + 2 asparagine  (cytosol)

40. Metabolism (Formation/Degradation) of GluArgLeu (GLUARGLEUr)
   2 H2O + Glutaminyl-Arginyl-Leucine <=> arginine + glutamate + leucine  (cytosol)

41. Metabolism (Formation/Degradation) of HisArgCys (HISARGCYSr)
   2 H2O + Histidyl-Arginyl-Cysteine <=> arginine + cysteine + histidine  (cytosol)

42. Metabolism (Formation/Degradation) of HisArgSer (HISARGSERr)
   2 H2O + Histidyl-Arginyl-Serine <=> arginine + histidine + serine  (cytosol)

43. Metabolism (Formation/Degradation) of HisPheArg (HISPHEARGr)
   2 H2O + Histidyl-Phenylalanyl-Arginine <=> arginine + histidine + phenylalanine  (cytosol)

44. Metabolism (Formation/Degradation) of IleArgIle (ILEARGILEr)
   2 H2O + Isoleucyl-Arginyl-Isoleucine <=> arginine + 2 isoleucine  (cytosol)

45. Metabolism (Formation/Degradation) of IleGlyArg (ILEGLYARGr)
   2 H2O + Isolecyl-Glycyl-Arginine <=> arginine + glycine + isoleucine  (cytosol)

46. Metabolism (Formation/Degradation) of IleSerArg (ILESERARGr)
   2 H2O + Isolecyl-Seryl-Arginine <=> arginine + isoleucine + serine  (cytosol)

47. Metabolism (Formation/Degradation) of LeuProArg (LEUPROARGr)
   2 H2O + Leucyl-Prolyl-Arginine <=> arginine + leucine + proline  (cytosol)

48. Metabolism (Formation/Degradation) of LeuTrpArg (LEUTRPARGr)
   2 H2O + Leucyl-Tryptophanyl-Arginine <=> arginine + leucine + tryptophan  (cytosol)

49. Metabolism (Formation/Degradation) of LysArgLeu (LYSARGLEUr)
   H+ + 2 H2O + Lysyl-Arginyl-Leucine <=> arginine + leucine + lysine  (cytosol)

50. Metabolism (Formation/Degradation) of LysTrpArg (LYSTRPARGr)
   2 H2O + Lysyl-Tryptophanyl-Arginine <=> arginine + lysine + tryptophan  (cytosol)

51. Metabolism (Formation/Degradation) of MetArgLeu (METARGLEUr)
   2 H2O + Methionyl-Arginyl-Leucine <=> arginine + leucine + methionine  (cytosol)

52. Metabolism (Formation/Degradation) of MetGlyArg (METGLYARGr)
   2 H2O + Methionyl-Glycyl-Arginine <=> arginine + glycine + methionine  (cytosol)

53. Metabolism (Formation/Degradation) of MetPheArg (METPHEARGr)
   2 H2O + Methionyl-Phenylalanyl-Arginine <=> arginine + methionine + phenylalanine  (cytosol)

54. Metabolism (Formation/Degradation) of PheProArg (PHEPROARGr)
   2 H2O + Phenylalanyl-Prolyl-Arginine <=> arginine + phenylalanine + proline  (cytosol)

55. Metabolism (Formation/Degradation) of ProArgAsp (PROARGASPr)
   2 H2O + Prolyl-Arginyl-Aspartate <=> arginine + aspartate + proline  (cytosol)

56. Metabolism (Formation/Degradation) of ProArgCys (PROARGCYSr)
   2 H2O + Prolyl-Arginyl-Cysteine <=> arginine + cysteine + proline  (cytosol)

57. Metabolism (Formation/Degradation) of ProLeuArg (PROLEUARGr)
   2 H2O + Prolyl-Leucyl-Arginine <=> arginine + leucine + proline  (cytosol)

58. Metabolism (Formation/Degradation) of ProProArg (PROPROARGr)
   2 H2O + Prolyl-Prolyl-Arginine <=> arginine + 2 proline  (cytosol)

59. Metabolism (Formation/Degradation) of SerArgTrp (SERARGTRPr)
   2 H2O + Seryl-Arginyl-Tryptophan <=> arginine + serine + tryptophan  (cytosol)

60. Metabolism (Formation/Degradation) of SerCysArg (SERCYSARGr)
   2 H2O + Seryl-Cysteinyl-Arginine <=> arginine + cysteine + serine  (cytosol)

61. Metabolism (Formation/Degradation) of ThrArgtyr (THRARGTYRr)
   2 H2O + Threonyl-Arginyl-Tyrosine <=> arginine + threonine + tyrosine  (cytosol)

62. Metabolism (Formation/Degradation) of ThrIleArg (THRILEARGr)
   2 H2O + Threonyl-Isoleucyl-Arginine <=> arginine + isoleucine + threonine  (cytosol)

63. Metabolism (Formation/Degradation) of ThrMetArg (THRMETARGr)
   2 H2O + Threonyl-Methionyl-Arginine <=> arginine + methionine + threonine  (cytosol)

64. Metabolism (Formation/Degradation) of ThrPheArg (THRPHEARGr)
   2 H2O + Threonyl-Phenylalanyl-Arginine <=> arginine + phenylalanine + threonine  (cytosol)

65. Metabolism (Formation/Degradation) of ThrSerArg (THRSERARGr)
   2 H2O + Threonyl-Seryl-Arginine <=> arginine + serine + threonine  (cytosol)

66. Metabolism (Formation/Degradation) of ThrThrArg (THRTHRARGr)
   2 H2O + Threonyl-Threonyl-Arginine <=> arginine + 2 threonine  (cytosol)

67. Metabolism (Formation/Degradation) of TrpMetArg (TRPMETARGr)
   2 H2O + Tryptophanyl-Methionyl-Arginine <=> arginine + methionine + tryptophan  (cytosol)

68. Metabolism (Formation/Degradation) of TyrArgGlu (TYRARGGLUr)
   2 H2O + Tyrosyl-Arginyl-Glutamate <=> arginine + glutamate + tyrosine  (cytosol)

69. Metabolism (Formation/Degradation) of TyrArgSer (TYRARGSERr)
   2 H2O + Tyrosyl-Arginyl-Serine <=> arginine + serine + tyrosine  (cytosol)

70. Metabolism (Formation/Degradation) of TyrAspArg (TYRASPARGr)
   2 H2O + Tyrosyl-Aspartyl-Arginine <=> arginine + aspartate + tyrosine  (cytosol)

71. Metabolism (Formation/Degradation) of TyrLeuArg (TYRLEUARGr)
   2 H2O + Tyrosyl-Leucyl-Arginine <=> arginine + leucine + tyrosine  (cytosol)

72. Metabolism (Formation/Degradation) of ValArgGly (VALARGGLYr)
   2 H2O + Valyl-Arginyl-Glycine <=> arginine + glycine + valine  (cytosol)

73. Metabolism (Formation/Degradation) of ValPheArg (VALPHEARGr)
   2 H2O + Valyl-Phenylalanyl-Arginine <=> arginine + phenylalanine + valine  (cytosol)

74. Metabolism (Formation/Degradation) of ValSerArg (VALSERARGr)
   2 H2O + Valyl-Seryl-Arginine <=> arginine + serine + valine  (cytosol)

75. Metabolism (Formation/Degradation) of CysSerMet (CYSSERMETr)
   2 H2O + Cystyl-Seryl-Methionine <=> cysteine + methionine + serine  (cytosol)

76. Metabolism (Formation/Degradation) of AsnCysCys (ASNCYSCYSr)
   2 H2O + Asparaginyl-Cysteinyl-Cysteine <=> asparagine + 2 cysteine  (cytosol)

77. Metabolism (Formation/Degradation) of AsnMetPro (ASNMETPROr)
   2 H2O + Asparaginyl-Methionyl-Proline <=> asparagine + methionine + proline  (cytosol)

78. Metabolism (Formation/Degradation) of AsnPheAsp (ASNPHEASPr)
   2 H2O + Asparaginyl-Phenylalanyl-Aspartate <=> asparagine + aspartate + phenylalanine  (cytosol)

79. Metabolism (Formation/Degradation) of AsnPheCys (ASNPHECYSr)
   2 H2O + Asparaginyl-Phenylalanyl-Cysteine <=> asparagine + cysteine + phenylalanine  (cytosol)

80. Metabolism (Formation/Degradation) of AsntyrGly (ASNTYRGLYr)
   2 H2O + Asparaginyl-Tyrosyl-Glycine <=> asparagine + glycine + tyrosine  (cytosol)

81. Metabolism (Formation/Degradation) of AsntyrPhe (ASNTYRPHEr)
   2 H2O + Asparaginyl-Tyrosyl-Phenylalanine <=> asparagine + phenylalanine + tyrosine  (cytosol)

82. Metabolism (Formation/Degradation) of AsntyrThr (ASNTYRTHRr)
   2 H2O + Asparaginyl-Tyrosyl-Threonine <=> asparagine + threonine + tyrosine  (cytosol)

83. Metabolism (Formation/Degradation) of AspAsnGlu (ASPASNGLUr)
   2 H2O + Aspartyl-Asparaginyl-Glutamate <=> asparagine + aspartate + glutamate  (cytosol)

84. Metabolism (Formation/Degradation) of AspValAsn (ASPVALASNr)
   2 H2O + Aspartyl-Valyl-Asparagine <=> asparagine + aspartate + valine  (cytosol)

85. Metabolism (Formation/Degradation) of CysAsnMet (CYSASNMETr)
   2 H2O + Cystyl-Asparaginyl-Methionine <=> asparagine + cysteine + methionine  (cytosol)

86. Metabolism (Formation/Degradation) of CystyrAsn (CYSTYRASNr)
   2 H2O + Cystyl-Tyrosyl-Asparagine <=> asparagine + cysteine + tyrosine  (cytosol)

87. Metabolism (Formation/Degradation) of GlnAsnGln (GLNASNGLNr)
   2 H2O + Glutaminyl-Asparaginyl-Glutamine <=> asparagine + 2 glutamine  (cytosol)

88. Metabolism (Formation/Degradation) of GluAsnLeu (GLUASNLEUr)
   2 H2O + Glutaminyl-Asparaginyl-Leucine <=> asparagine + glutamate + leucine  (cytosol)

89. Metabolism (Formation/Degradation) of GlyHisAsn (GLYHISASNr)
   2 H2O + Glycyl-Histidyl-Asparagine <=> asparagine + glycine + histidine  (cytosol)

90. Metabolism (Formation/Degradation) of IleAsnHis (ILEASNHISr)
   2 H2O + Isoleucyl-Asparaginyl-Histidine <=> asparagine + histidine + isoleucine  (cytosol)

91. Metabolism (Formation/Degradation) of LeuAsnAsp (LEUASNASPr)
   2 H2O + Leucyl-Asparaginyl-Aspartate <=> asparagine + aspartate + leucine  (cytosol)

92. Metabolism (Formation/Degradation) of MetAsntyr (METASNTYRr)
   2 H2O + Methionyl-Asparaginyl-Tyrosine <=> asparagine + methionine + tyrosine  (cytosol)

93. Metabolism (Formation/Degradation) of PheAsnMet (PHEASNMETr)
   2 H2O + Phenylalanyl-Asparaginyl-Methionine <=> asparagine + methionine + phenylalanine  (cytosol)

94. Metabolism (Formation/Degradation) of PhePheAsn (PHEPHEASNr)
   2 H2O + Phenylalanyl-Phenylalaninyl-Asparagine <=> asparagine + 2 phenylalanine  (cytosol)

95. Metabolism (Formation/Degradation) of ProAsnCys (PROASNCYSr)
   2 H2O + Prolyl-Asparaginyl-Cysteine <=> asparagine + cysteine + proline  (cytosol)

96. Metabolism (Formation/Degradation) of ThrAsntyr (THRASNTYRr)
   2 H2O + Threonyl-Asparaginyl-Tyrosine <=> asparagine + threonine + tyrosine  (cytosol)

97. Metabolism (Formation/Degradation) of ValHisAsn (VALHISASNr)
   2 H2O + Valyl-Histidyl-Asparagine <=> asparagine + histidine + valine  (cytosol)

98. Metabolism (Formation/Degradation) of AspHisCys (ASPHISCYSr)
   2 H2O + Aspartyl-Histidyl-Cysteine <=> aspartate + cysteine + histidine  (cytosol)

99. Metabolism (Formation/Degradation) of AspGlu (ASPGLUr)
   H2O + Aspartyl-Glutamate <=> aspartate + glutamate  (cytosol)

100. Metabolism (Formation/Degradation) of AspGluPro (ASPGLUPROr)
   2 H2O + Aspartyl-Glutamyl-Proline <=> aspartate + glutamate + proline  (cytosol)

101. Metabolism (Formation/Degradation) of AspGluTrp (ASPGLUTRPr)
   2 H2O + Aspartyl-Glutamyl-Tryptophan <=> aspartate + glutamate + tryptophan  (cytosol)

102. Metabolism (Formation/Degradation) of AspHisPro (ASPHISPROr)
   2 H2O + Aspartyl-Histidyl-Proline <=> aspartate + histidine + proline  (cytosol)

103. Metabolism (Formation/Degradation) of AspLysGlu (ASPLYSGLUr)
   2 H2O + Aspartyl-Lysyl-Glutamate <=> aspartate + glutamate + lysine  (cytosol)

104. Metabolism (Formation/Degradation) of AspLysHis (ASPLYSHISr)
   2 H2O + Aspartyl-Lysyl-Histidine <=> aspartate + histidine + lysine  (cytosol)

105. Metabolism (Formation/Degradation) of AspMetAsp (ASPMETASPr)
   2 H2O + Aspartyl-Methionyl-Aspartate <=> 2 aspartate + methionine  (cytosol)

106. Metabolism (Formation/Degradation) of AspProLys (ASPPROLYSr)
   2 H2O + Aspartyl-Prolyl-Lysine <=> aspartate + lysine + proline  (cytosol)

107. Metabolism (Formation/Degradation) of CysAspPhe (CYSASPPHEr)
   2 H2O + Cystyl-Aspartyl-Phenylalanine <=> aspartate + cysteine + phenylalanine  (cytosol)

108. Metabolism (Formation/Degradation) of HisAsp (HISASPr)
   H2O + Histidyl-Aspartate <=> aspartate + histidine  (cytosol)

109. Metabolism (Formation/Degradation) of IleAsp (ILEASPr)
   H2O + Isolecyl-Aspartate <=> aspartate + isoleucine  (cytosol)

110. Metabolism (Formation/Degradation) of LeuAspLys (LEUASPLYSr)
   2 H2O + Leucyl-Aspartyl-Lysine <=> aspartate + leucine + lysine  (cytosol)

111. Metabolism (Formation/Degradation) of PheAsp (PHEASPr)
   H2O + Phenylalanyl-Aspartate <=> aspartate + phenylalanine  (cytosol)

112. Metabolism (Formation/Degradation) of PheLeuAsp (PHELEUASPr)
   2 H2O + Phenylalanyl-Leucyl-Aspartate <=> aspartate + leucine + phenylalanine  (cytosol)

113. Metabolism (Formation/Degradation) of TrpAspAsp (TRPASPASPr)
   2 H2O + Tryptophanyl-Aspartyl-Aspartate <=> 2 aspartate + tryptophan  (cytosol)

114. Metabolism (Formation/Degradation) of TrpValAsp (TRPVALASPr)
   2 H2O + Tryptophanyl-Valyl-Aspartate <=> aspartate + tryptophan + valine  (cytosol)

115. Metabolism (Formation/Degradation) of TrpGlyAsp (TRPGLYASPr)
   2 H2O + Tryptophanyl-Glycyl-Aspartate <=> aspartate + glycine + tryptophan  (cytosol)

116. Metabolism (Formation/Degradation) of GlyHisLys (GLYHISLYSr)
   2 H2O + Glycyl-Histidyl-Lysine <=> glycine + histidine + lysine  (cytosol)

117. Metabolism (Formation/Degradation) of GlyLysCys (GLYLYSCYSr)
   2 H2O + Glycyl-Lysyl-Cysteine <=> cysteine + glycine + lysine  (cytosol)

118. Metabolism (Formation/Degradation) of CysCys (CYSCYSr)
   H2O + Cystyl-Cysteine <=> 2 cysteine  (cytosol)

119. Metabolism (Formation/Degradation) of CysGlnMet (CYSGLNMETr)
   2 H2O + Cystyl-Glutaminyl-Methionine <=> cysteine + glutamine + methionine  (cytosol)

120. Metabolism (Formation/Degradation) of CysGluHis (CYSGLUHISr)
   2 H2O + Cystyl-Glutamyl-Histidine <=> cysteine + glutamate + histidine  (cytosol)

121. Metabolism (Formation/Degradation) of CysGluTrp (CYSGLUTRPr)
   2 H2O + Cystyl-Glutamyl-Tryptophan <=> cysteine + glutamate + tryptophan  (cytosol)

122. Metabolism (Formation/Degradation) of CysLeuThr (CYSLEUTHRr)
   2 H2O + Cystyl-Leucyl-Threonine <=> cysteine + leucine + threonine  (cytosol)

123. Metabolism (Formation/Degradation) of HisCysCys (HISCYSCYSr)
   2 H2O + Histidyl-Cystyl-Cysteine <=> 2 cysteine + histidine  (cytosol)

124. Metabolism (Formation/Degradation) of LysCysHis (LYSCYSHISr)
   2 H2O + Lysyl-Cysteinyl-Histidine <=> cysteine + histidine + lysine  (cytosol)

125. Metabolism (Formation/Degradation) of ProCys (PROCYSr)
   H2O + Prolyl-Cysteine <=> cysteine + proline  (cytosol)

126. Metabolism (Formation/Degradation) of TyrCysGly (TYRCYSGLYr)
   2 H2O + Tyrosyl-Cysteinyl-Glycine <=> cysteine + glycine + tyrosine  (cytosol)

127. Metabolism (Formation/Degradation) of TyrCysThr (TYRCYSTHRr)
   2 H2O + Tyrosyl-Cysteinyl-Threonine <=> cysteine + threonine + tyrosine  (cytosol)

128. Metabolism (Formation/Degradation) of GluThr (GLUTHRr)
   H2O + Glutamyl-Threonine <=> glutamate + threonine  (cytosol)

129. Metabolism (Formation/Degradation) of GlnProGlu (GLNPROGLUr)
   2 H2O + Glutaminyl-Prolyl-Glutamate <=> glutamate + glutamine + proline  (cytosol)

130. Metabolism (Formation/Degradation) of GlnTrpGlu (GLNTRPGLUr)
   2 H2O + Glutaminyl-Tryptophanyl-Glutamate <=> glutamate + glutamine + tryptophan  (cytosol)

131. Metabolism (Formation/Degradation) of GluGlu (GLUGLUr)
   H2O + Glutamyl-Glutamate <=> 2 glutamate  (cytosol)

132. Metabolism (Formation/Degradation) of GluIleLys (GLUILELYSr)
   2 H2O + Glutamyl-Isoleucyl-Lysine <=> glutamate + isoleucine + lysine  (cytosol)

133. Metabolism (Formation/Degradation) of GluLeu (GLULEUr)
   H2O + Glutamyl-Leucine <=> glutamate + leucine  (cytosol)

134. Metabolism (Formation/Degradation) of GluMet (GLUMETr)
   H2O + Glutamyl-Methionine <=> glutamate + methionine  (cytosol)

135. Metabolism (Formation/Degradation) of GluMetHis (GLUMETHISr)
   2 H2O + Glutamyl-Methioninyl-Histidine <=> glutamate + histidine + methionine  (cytosol)

136. Metabolism (Formation/Degradation) of GluThrLys (GLUTHRLYSr)
   2 H2O + Glutamyl-Threonyl-Lysine <=> glutamate + lysine + threonine  (cytosol)

137. Metabolism (Formation/Degradation) of HisGlu (HISGLUr)
   H2O + Histidyl-Glutamate <=> glutamate + histidine  (cytosol)

138. Metabolism (Formation/Degradation) of HisGluGln (HISGLUGLNr)
   2 H2O + Histidyl-Glutamyl-Glutamine <=> glutamate + glutamine + histidine  (cytosol)

139. Metabolism (Formation/Degradation) of HisLysGlu (HISLYSGLUr)
   2 H2O + Histidyl-Lysyl-Glutamate <=> glutamate + histidine + lysine  (cytosol)

140. Metabolism (Formation/Degradation) of IleGlnGlu (ILEGLNGLUr)
   2 H2O + Isolecyl-Glutaminyl-Glutamate <=> glutamate + glutamine + isoleucine  (cytosol)

141. Metabolism (Formation/Degradation) of LysGluGlu (LYSGLUGLUr)
   2 H2O + Lysyl-Glutamyl-Glutamate <=> 2 glutamate + lysine  (cytosol)

142. Metabolism (Formation/Degradation) of ProGluLys (PROGLULYSr)
   2 H2O + Prolyl-Glutamatsyl-Lysine <=> glutamate + lysine + proline  (cytosol)

143. Metabolism (Formation/Degradation) of SerGlyGlu (SERGLYGLUr)
   2 H2O + Seryl-Glycyl-Glutamate <=> glutamate + glycine + serine  (cytosol)

144. Metabolism (Formation/Degradation) of ThrGlnGlu (THRGLNGLUr)
   2 H2O + Threonyl-Glutaminyl-Glutamate <=> glutamate + glutamine + threonine  (cytosol)

145. Metabolism (Formation/Degradation) of TrpGluGly (TRPGLUGLYr)
   2 H2O + Tryptophanyl-Glutamyl-Glycine <=> glutamate + glycine + tryptophan  (cytosol)

146. Metabolism (Formation/Degradation) of TrpGluLeu (TRPGLULEUr)
   2 H2O + Tryptophanyl-Glutamyl-Leucine <=> glutamate + leucine + tryptophan  (cytosol)

147. Metabolism (Formation/Degradation) of TrpGluPro (TRPGLUPROr)
   2 H2O + Tryptophanyl-Glutamyl-Proline <=> glutamate + proline + tryptophan  (cytosol)

148. Metabolism (Formation/Degradation) of TrpGlutyr (TRPGLUTYRr)
   2 H2O + Tryptophanyl-Glutamyl-Tyrosine <=> glutamate + tryptophan + tyrosine  (cytosol)

149. Metabolism (Formation/Degradation) of TrpThrGlu (TRPTHRGLUr)
   2 H2O + Tryptophanyl-Threonyl-Glutamate <=> glutamate + threonine + tryptophan  (cytosol)

150. Metabolism (Formation/Degradation) of TyrGlu (TYRGLUr)
   H2O + Tyrosyl-Glutamate <=> glutamate + tyrosine  (cytosol)

151. Metabolism (Formation/Degradation) of GlntyrLeu (GLNTYRLEUr)
   2 H2O + Glutaminyl-Tyrosyl-Leucine <=> glutamine + leucine + tyrosine  (cytosol)

152. Metabolism (Formation/Degradation) of GlnHisHis (GLNHISHISr)
   2 H2O + Glutaminyl-Histidyl-Histidine <=> glutamine + 2 histidine  (cytosol)

153. Metabolism (Formation/Degradation) of GlnHisLys (GLNHISLYSr)
   2 H2O + Glutaminyl-Histidyl-Lysine <=> glutamine + histidine + lysine  (cytosol)

154. Metabolism (Formation/Degradation) of GlnLysLys (GLNLYSLYSr)
   2 H2O + Glutaminyl-Lysyl-Lysine <=> glutamine + 2 lysine  (cytosol)

155. Metabolism (Formation/Degradation) of GlnLysTrp (GLNLYSTRPr)
   2 H2O + Glutaminyl-Lysyl-Tryptophan <=> glutamine + lysine + tryptophan  (cytosol)

156. Metabolism (Formation/Degradation) of HisMetGln (HISMETGLNr)
   2 H2O + Histidyl-Methionyl-Glutamine <=> glutamine + histidine + methionine  (cytosol)

157. Metabolism (Formation/Degradation) of LysGlnPhe (LYSGLNPHEr)
   2 H2O + Lysyl-Glutaminyl-Phenylalanine <=> glutamine + lysine + phenylalanine  (cytosol)

158. Metabolism (Formation/Degradation) of MetGlntyr (METGLNTYRr)
   2 H2O + Methionyl-Glutaminyl-Tyrosine <=> glutamine + methionine + tyrosine  (cytosol)

159. Metabolism (Formation/Degradation) of PheGlnPhe (PHEGLNPHEr)
   2 H2O + Phenylalanyl-Glutaminyl-Phenylalanine <=> glutamine + 2 phenylalanine  (cytosol)

160. Metabolism (Formation/Degradation) of PhetyrGln (PHETYRGLNr)
   2 H2O + Phenylalanyl-Tyrosinyl-Glutamine <=> glutamine + phenylalanine + tyrosine  (cytosol)

161. Metabolism (Formation/Degradation) of ProGlnPro (PROGLNPROr)
   2 H2O + Prolyl-Glutaminyl-Proline <=> glutamine + 2 proline  (cytosol)

162. Metabolism (Formation/Degradation) of ProValGln (PROVALGLNr)
   2 H2O + Prolyl-Valyl-Glutamine <=> glutamine + proline + valine  (cytosol)

163. Metabolism (Formation/Degradation) of ThrGlntyr (THRGLNTYRr)
   2 H2O + Threonyl-Glutaminyl-Tyrosine <=> glutamine + threonine + tyrosine  (cytosol)

164. Metabolism (Formation/Degradation) of TrpGlnGln (TRPGLNGLNr)
   2 H2O + Tryptophanyl-Glutaminyl-Glutamine <=> 2 glutamine + tryptophan  (cytosol)

165. Metabolism (Formation/Degradation) of TrptyrGln (TRPTYRGLNr)
   2 H2O + Tryptophanyl-Tyrosyl-Glutamine <=> glutamine + tryptophan + tyrosine  (cytosol)

166. Metabolism (Formation/Degradation) of HisTrpHis (HISTRPHISr)
   2 H2O + Histidyl-Tryptophanyl-Histidine <=> 2 histidine + tryptophan  (cytosol)

167. Metabolism (Formation/Degradation) of GlyValHis (GLYVALHISr)
   2 H2O + Glycyl-Valyl-Histidine <=> glycine + histidine + valine  (cytosol)

168. Metabolism (Formation/Degradation) of GlyLysPhe (GLYLYSPHEr)
   2 H2O + Glycyl-Lysyl-Phenylalanine <=> glycine + lysine + phenylalanine  (cytosol)

169. Metabolism (Formation/Degradation) of GlytyrLys (GLYTYRLYSr)
   2 H2O + Glycyl-Tyrosyl-Lysine <=> glycine + lysine + tyrosine  (cytosol)

170. Metabolism (Formation/Degradation) of HisGlyLys (HISGLYLYSr)
   2 H2O + Histidyl-Lysyl-Lysine <=> glycine + histidine + lysine  (cytosol)

171. Metabolism (Formation/Degradation) of TrpGlyVal (TRPGLYVALr)
   2 H2O + Tryptophanyl-Glycyl-Valine <=> glycine + tryptophan + valine  (cytosol)

172. Metabolism (Formation/Degradation) of IleTrptyr (ILETRPTYRr)
   2 H2O + Isolecyl-Tryptophanyl-Tyrosine <=> isoleucine + tryptophan + tyrosine  (cytosol)

173. Metabolism (Formation/Degradation) of HisLysIle (HISLYSILEr)
   2 H2O + Histidyl-Lysyl-Isoleucine <=> histidine + isoleucine + lysine  (cytosol)

174. Metabolism (Formation/Degradation) of HisHisLys (HISHISLYSr)
   2 H2O + Histidyl-Histidyl-Lysine <=> 2 histidine + lysine  (cytosol)

175. Metabolism (Formation/Degradation) of HisLysThr (HISLYSTHRr)
   2 H2O + Histidyl-Lysyl-Threonine <=> histidine + lysine + threonine  (cytosol)

176. Metabolism (Formation/Degradation) of HisLysVal (HISLYSVALr)
   2 H2O + Histidyl-Lysyl-Valine <=> histidine + lysine + valine  (cytosol)

177. Metabolism (Formation/Degradation) of HisMet (HISMETr)
   H2O + Histidyl-Methionine <=> histidine + methionine  (cytosol)

178. Metabolism (Formation/Degradation) of HisProLys (HISPROLYSr)
   2 H2O + Histidyl-Prolyl-Lysine <=> histidine + lysine + proline  (cytosol)

179. Metabolism (Formation/Degradation) of MetHisLys (METHISLYSr)
   2 H2O + Methionyl-Histidyl-Lysine <=> histidine + lysine + methionine  (cytosol)

180. Metabolism (Formation/Degradation) of PheLeuHis (PHELEUHISr)
   2 H2O + Phenylalanyl-Leucyl-Histidine <=> histidine + leucine + phenylalanine  (cytosol)

181. Metabolism (Formation/Degradation) of ProHis (PROHISr)
   H2O + Prolyl-Histidine <=> histidine + proline  (cytosol)

182. Metabolism (Formation/Degradation) of ProHistyr (PROHISTYRr)
   2 H2O + Prolyl-Histidyl-Tyrosine <=> H+ + histidine + proline + tyrosine  (cytosol)

183. Metabolism (Formation/Degradation) of SerLysHis (SERLYSHISr)
   2 H2O + Seryl-Lysyl-Histidine <=> histidine + lysine + serine  (cytosol)

184. Metabolism (Formation/Degradation) of SerTrpHis (SERTRPHISr)
   2 H2O + Seryl-Tryptophanyl-Histidine <=> histidine + serine + tryptophan  (cytosol)

185. Metabolism (Formation/Degradation) of ThrHisHis (THRHISHISr)
   2 H2O + Threonyl-Histidinyl-Histidine <=> 2 histidine + threonine  (cytosol)

186. Metabolism (Formation/Degradation) of TrpHisMet (TRPHISMETr)
   2 H2O + Tryptophanyl-Histidyl-Methionine <=> histidine + methionine + tryptophan  (cytosol)

187. Metabolism (Formation/Degradation) of MetMetIle (METMETILEr)
   2 H2O + Methionyl-Methionyl-Isoleucine <=> isoleucine + 2 methionine  (cytosol)

188. Metabolism (Formation/Degradation) of IleProLys (ILEPROLYSr)
   2 H2O + Isolecyl-Prolyl-Lysine <=> isoleucine + lysine + proline  (cytosol)

189. Metabolism (Formation/Degradation) of LysPheIle (LYSPHEILEr)
   2 H2O + Lysyl-Phenylalanyl-Isoleucine <=> isoleucine + lysine + phenylalanine  (cytosol)

190. Metabolism (Formation/Degradation) of LystyrIle (LYSTYRILEr)
   2 H2O + Lysyl-Tyrosyl-Isoleucine <=> isoleucine + lysine + tyrosine  (cytosol)

191. Metabolism (Formation/Degradation) of TrpIleLys (TRPILELYSr)
   2 H2O + Tryptophanyl-Isoleucyl-Lysine <=> isoleucine + lysine + tryptophan  (cytosol)

192. Metabolism (Formation/Degradation) of TrpIleTrp (TRPILETRPr)
   2 H2O + Tryptophanyl-Isoleucyl-Tryptophan <=> isoleucine + 2 tryptophan  (cytosol)

193. Metabolism (Formation/Degradation) of TrpThrIle (TRPTHRILEr)
   2 H2O + Tryptophanyl-Threonyl-Isoleucine <=> isoleucine + threonine + tryptophan  (cytosol)

194. Metabolism (Formation/Degradation) of PhePheThr (PHEPHETHRr)
   2 H2O + Phenylalanyl-Phenylalaninyl-Threonine <=> 2 phenylalanine + threonine  (cytosol)

195. Metabolism (Formation/Degradation) of LysValPhe (LYSVALPHEr)
   2 H2O + Lysyl-Valyl-Phenylalanine <=> lysine + phenylalanine + valine  (cytosol)

196. Metabolism (Formation/Degradation) of LysLysLys (LYSLYSLYSr)
   2 H2O + Lysyl-Lysyl-Lysine <=> 3 lysine  (cytosol)

197. Metabolism (Formation/Degradation) of LysValTrp (LYSVALTRPr)
   2 H2O + Lysyl-Valyl-Tryptophan <=> lysine + tryptophan + valine  (cytosol)

198. Metabolism (Formation/Degradation) of PheLysPro (PHELYSPROr)
   2 H2O + Phenylalanyl-Lysyl-Proline <=> lysine + phenylalanine + proline  (cytosol)

199. Metabolism (Formation/Degradation) of PheThrLys (PHETHRLYSr)
   2 H2O + Phenylalanyl-Threonyl-Lysine <=> lysine + phenylalanine + threonine  (cytosol)

200. Metabolism (Formation/Degradation) of PhetyrLys (PHETYRLYSr)
   2 H2O + Phenylalanyl-Tyrosinyl-Lysine <=> lysine + phenylalanine + tyrosine  (cytosol)

201. Metabolism (Formation/Degradation) of ProLysPro (PROLYSPROr)
   2 H2O + Prolyl-Lysyl-Proline <=> lysine + 2 proline  (cytosol)

202. Metabolism (Formation/Degradation) of ProTrpLys (PROTRPLYSr)
   2 H2O + Prolyl-Tryptophanyl-Lysine <=> lysine + proline + tryptophan  (cytosol)

203. Metabolism (Formation/Degradation) of SerPheLys (SERPHELYSr)
   2 H2O + Seryl-Phenylalanyl-Lysine <=> lysine + phenylalanine + serine  (cytosol)

204. Metabolism (Formation/Degradation) of TrpLys (TRPLYSr)
   H2O + Tryptophanyl-Lysine <=> lysine + tryptophan  (cytosol)

205. Metabolism (Formation/Degradation) of ValLystyr (VALLYSTYRr)
   2 H2O + Valyl-Lysyl-Tyrosine <=> lysine + tyrosine + valine  (cytosol)

206. Metabolism (Formation/Degradation) of Leutyrtyr (LEUTYRTYRr)
   2 H2O + Leucyl-Tyrosyl-Tyrosine <=> leucine + 2 tyrosine  (cytosol)

207. Metabolism (Formation/Degradation) of LeuLeuTrp (LEULEUTRPr)
   2 H2O + Leucyl-Leucyl-Tryptophan <=> 2 leucine + tryptophan  (cytosol)

208. Metabolism (Formation/Degradation) of LeuPro (LEUPROr)
   H2O + Leucyl-Proline <=> leucine + proline  (cytosol)

209. Metabolism (Formation/Degradation) of LeuSerTrp (LEUSERTRPr)
   2 H2O + Leucyl-Seryl-Tryptophan <=> leucine + serine + tryptophan  (cytosol)

210. Metabolism (Formation/Degradation) of LeuTrp (LEUTRPr)
   H2O + Leucyl-Tryptophan <=> leucine + tryptophan  (cytosol)

211. Metabolism (Formation/Degradation) of LeuVal (LEUVALr)
   H2O + Leucyl-Valine <=> leucine + valine  (cytosol)

212. Metabolism (Formation/Degradation) of PheLeu (PHELEUr)
   H2O + Phenylalanyl-Leucine <=> leucine + phenylalanine  (cytosol)

213. Metabolism (Formation/Degradation) of PheTrpLeu (PHETRPLEUr)
   2 H2O + Phenylalanyl-Tryptophanyl-Leucine <=> leucine + phenylalanine + tryptophan  (cytosol)

214. Metabolism (Formation/Degradation) of TrpLeuVal (TRPLEUVALr)
   2 H2O + Tryptophanyl-Leucyl-Valine <=> leucine + tryptophan + valine  (cytosol)

215. Metabolism (Formation/Degradation) of TrpProLeu (TRPPROLEUr)
   2 H2O + Tryptophanyl-Prolyl-Leucine <=> leucine + proline + tryptophan  (cytosol)

216. Metabolism (Formation/Degradation) of ValLeuPhe (VALLEUPHEr)
   2 H2O + Valyl-Leucyl-Phenylalanine <=> leucine + phenylalanine + valine  (cytosol)

217. Metabolism (Formation/Degradation) of MetTrpPhe (METTRPPHEr)
   2 H2O + Methionyl-Tryptophanyl-Phenylalanine <=> methionine + phenylalanine + tryptophan  (cytosol)

218. Metabolism (Formation/Degradation) of ThrtyrMet (THRTYRMETr)
   2 H2O + Threonyl-Tyrosyl-Methionine <=> methionine + threonine + tyrosine  (cytosol)

219. Metabolism (Formation/Degradation) of TrpMetVal (TRPMETVALr)
   2 H2O + Tryptophanyl-Methionyl-Valine <=> methionine + tryptophan + valine  (cytosol)

220. Metabolism (Formation/Degradation) of TyrValMet (TYRVALMETr)
   2 H2O + Tyrosyl-Valyl-Methionine <=> methionine + tyrosine + valine  (cytosol)

221. Metabolism (Formation/Degradation) of Phetyr (PHETYRr)
   H2O + Phenylalanyl-Tyrosine <=> phenylalanine + tyrosine  (cytosol)

222. Metabolism (Formation/Degradation) of PhePhe (PHEPHEr)
   H2O + Phenylalanyl-Phenylalanine <=> 2 phenylalanine  (cytosol)

223. Metabolism (Formation/Degradation) of PheSerTrp (PHESERTRPr)
   2 H2O + Phenylalanyl-Seryl-Tryptophan <=> phenylalanine + serine + tryptophan  (cytosol)

224. Metabolism (Formation/Degradation) of ProPhe (PROPHEr)
   H2O + Prolyl-Phenylalanine <=> phenylalanine + proline  (cytosol)

225. Metabolism (Formation/Degradation) of TrpPhe (TRPPHEr)
   H2O + Tryptophanyl-Phenylalanine <=> phenylalanine + tryptophan  (cytosol)

226. Metabolism (Formation/Degradation) of TyrPhetyr (TYRPHETYRr)
   2 H2O + Tyrosyl-Phenylalanyl-Tyrosine <=> phenylalanine + 2 tyrosine  (cytosol)

227. Metabolism (Formation/Degradation) of TyrTrpPhe (TYRTRPPHEr)
   2 H2O + Tyrosyl-Tryptophanyl-Phenylalanine <=> phenylalanine + tryptophan + tyrosine  (cytosol)

228. Metabolism (Formation/Degradation) of ValTrpPhe (VALTRPPHEr)
   2 H2O + Valyl-Tryptophanyl-Phenylalanine <=> phenylalanine + tryptophan + valine  (cytosol)

229. Metabolism (Formation/Degradation) of ProTrpThr (PROTRPTHRr)
   2 H2O + Prolyl-Tryptophanyl-Threonine <=> proline + threonine + tryptophan  (cytosol)

230. Metabolism (Formation/Degradation) of ProProPro (PROPROPROr)
   2 H2O + Prolyl-Prolyl-Proline <=> 3 proline  (cytosol)

231. Metabolism (Formation/Degradation) of TrpProVal (TRPPROVALr)
   2 H2O + Tryptophanyl-Prolyl-Valine <=> proline + tryptophan + valine  (cytosol)

232. Metabolism (Formation/Degradation) of ValProTrp (VALPROTRPr)
   2 H2O + Valyl-Prolyl-Tryptophan <=> proline + tryptophan + valine  (cytosol)

233. Metabolism (Formation/Degradation) of TrpGlyLeu (TRPGLYLEUr)
   tryptophan + Glycylleucine <=> H2O + Tryptophanyl-Glycyl-Leucine  (cytosol)

234. Metabolism (Formation/Degradation) of TrpGlyPhe (TRPGLYPHEr)
   tryptophan + Glycyl-Phenylalanine <=> H2O + Tryptophanyl-Glycyl-Phenylalanine  (cytosol)

235. Metabolism (Formation/Degradation) of TrpProGly (TRPPROGLYr)
   tryptophan + L-Prolinylglycine <=> H+ + H2O + Tryptophanyl-Prolyl-Glycine  (cytosol)

236. Metabolism (Formation/Degradation) of TrpSertyr (TRPSERTYRr)
   2 H2O + Tryptophanyl-Seryl-Tyrosine <=> serine + tryptophan + tyrosine  (cytosol)

237. Metabolism (Formation/Degradation) of TrpThrtyr (TRPTHRTYRr)
   2 H2O + Tryptophanyl-Threonyl-Tyrosine <=> threonine + tryptophan + tyrosine  (cytosol)

238. Metabolism (Formation/Degradation) of TyrThr (TYRTHRr)
   H2O + Tyrosyl-Threonine <=> threonine + tyrosine  (cytosol)

239. Metabolism (Formation/Degradation) of Trptyrtyr (TRPTYRTYRr)
   2 H2O + Tryptophanyl-Tyrosyl-Tyrosine <=> tryptophan + 2 tyrosine  (cytosol)

240. Metabolism (Formation/Degradation) of ValTrpVal (VALTRPVALr)
   2 H2O + Valyl-Tryptophanyl-Valine <=> tryptophan + 2 valine  (cytosol)

241. Metabolism (Formation/Degradation) of ValVal (VALVALr)
   H2O + Valyl-Valine <=> 2 valine  (cytosol)

242. Metabolism (Formation/Degradation) of Tyrtyr (TYRTYRr)
   H2O + Tyrosyl-Tyrosine <=> 2 tyrosine  (cytosol)